MapMan bin: Cytoskeleton organisation > microtubular network > microtubule dynamics > regulatory protein (SPR2) of microtubule growth pause state
Species: Manihot esculenta
Database: MapMan bin assignment (MapMan store resource 540)
Identifier: 20.1.5.4
Parent bin: Cytoskeleton organisation > microtubular network > microtubule dynamics

Genes assigned to this bin (2):
- LOC110602195 (microtubule-associated protein TORTIFOLIA1)
- LOC110610251 (microtubule-associated protein TORTIFOLIA1)
